Chromatin organisation > post-translational histone modification > histone acetylation > NuA4 histone acetyltransferase complex > Piccolo module > methylation reader component ING1
Lonicera japonica, MapMan bin assignment (PLAZA 5.0)

Identifier: 12.3.1.1.1.4
Parent bin: Chromatin organisation > post-translational histone modification > histone acetylation > NuA4 histone acetyltransferase complex > Piccolo module

Genes assigned to this bin (2):
- Lj6A642T83
- Lj1A1137T84
